N-acetylmuramate degradation in Mitsuokella jalaludinii

Class: Amino-sugar metabolism. Proteins placed by automatic annotation (unreviewed entries).

Member: N-acetylmuramic acid 6-phosphate etherase (EC 4.2.1.126). Genes: murQ (ERS852385_00972, A0A173YL99)
  N-acetyl-D-muramate 6-phosphate + H2O = N-acetyl-D-glucosamine 6-phosphate + (R)-lactate [RHEA:26410]
